Organism: Capsicum annuum
Source: MapMan bin assignment (PLAZA 5.0)

Genes assigned to this bin (1):
- CAN.G337.102

MapMan bin: Amino acid metabolism > biosynthesis > shikimate family > tryptophan > tryptophan synthase heterodimer > subunit beta
Identifier: 4.1.5.3.5.2
Parent bin: Amino acid metabolism > biosynthesis > shikimate family > tryptophan > tryptophan synthase heterodimer
